# Cell cycle organisation > mitosis and meiosis > meiotic recombination > DNA strand exchange > HOP2-MND1 presynaptic filament stabilization complex

Organism: Asparagus officinalis
Source: MapMan bin assignment (PLAZA 5.0)

Cell cycle organisation > mitosis and meiosis > meiotic recombination > DNA strand exchange > HOP2-MND1 presynaptic filament stabilization complex > component MND1 (1):
evm.TU.AsparagusV1_05.2671.V1.1

Cell cycle organisation > mitosis and meiosis > meiotic recombination > DNA strand exchange > HOP2-MND1 presynaptic filament stabilization complex > component HOP2 (1):
evm.TU.AsparagusV1_03.1504.V1.1

Identifier: 13.3.5.4.5
Parent bin: Cell cycle organisation > mitosis and meiosis > meiotic recombination > DNA strand exchange
Child terms with annotated genes: Cell cycle organisation > mitosis and meiosis > meiotic recombination > DNA strand exchange > HOP2-MND1 presynaptic filament stabilization complex > component MND1 (1); Cell cycle organisation > mitosis and meiosis > meiotic recombination > DNA strand exchange > HOP2-MND1 presynaptic filament stabilization complex > component HOP2 (1)
